Phenylacetate degradation in Cupriavidus cauae

Class: Aromatic compound metabolism. Proteins placed by automatic annotation (unreviewed entries).

Member: phenylacetate--CoA ligase (EC 6.2.1.30). Genes: paaF (F1599_06280, A0A5M8B688)
  2-phenylacetate + ATP + CoA = phenylacetyl-CoA + AMP + diphosphate [RHEA:20956]
